Glycolysis in Sulfuricurvum kujiense DSM 16994

Class: Carbohydrate degradation. Proteins placed by automatic annotation (unreviewed entries).

Sub-pathway: D-glyceraldehyde 3-phosphate and glycerone phosphate from D-glucose
Step 2 of 4: glucose-6-phosphate isomerase (EC 5.3.1.9). Genes: pgi (Sulku_1181, E4TX03), pgi (Sulku_1271, E4TXM5)
  alpha-D-glucose 6-phosphate = beta-D-fructose 6-phosphate [RHEA:11816]
Step 3 of 4: 6-phosphofructokinase (EC 2.7.1.11). Genes: pfkA (Sulku_1881, E4U1R8)
  beta-D-fructose 6-phosphate + ATP = beta-D-fructose 1,6-bisphosphate + ADP + H(+) [RHEA:16109]
Step 4 of 4: fructose-bisphosphate aldolase (EC 4.1.2.13). Genes: Sulku_0633 (E4U0S3)
  beta-D-fructose 1,6-bisphosphate = D-glyceraldehyde 3-phosphate + dihydroxyacetone phosphate [RHEA:14729]

Sub-pathway: D-glyceraldehyde 3-phosphate from glycerone phosphate
Step 1 of 1: triose-phosphate isomerase (EC 5.3.1.1). Genes: Sulku_0289 (E4TYH9)
  D-glyceraldehyde 3-phosphate = dihydroxyacetone phosphate [RHEA:18585]

Sub-pathway: pyruvate from D-glyceraldehyde 3-phosphate
Step 2 of 5: phosphoglycerate kinase (EC 2.7.2.3). Genes: pgk (Sulku_1274, E4TXM8), pgk (Sulku_0288, E4TYH8)
  (2R)-3-phosphoglycerate + ATP = (2R)-3-phospho-glyceroyl phosphate + ADP [RHEA:14801]
Step 3 of 5: phosphoglycerate mutase (2,3-diphosphoglycerate-dependent) (EC 5.4.2.11); phosphoglycerate mutase (2,3-diphosphoglycerate-independent) (EC 5.4.2.12). Genes: gpmI (Sulku_0362, E4TZ30)
  (2R)-2-phosphoglycerate = (2R)-3-phosphoglycerate [RHEA:15901]
Step 4 of 5: phosphopyruvate hydratase (EC 4.2.1.11). Genes: eno (Sulku_0046, E4TW98)
  (2R)-2-phosphoglycerate = phosphoenolpyruvate + H2O [RHEA:10164]
Step 5 of 5: pyruvate kinase (EC 2.7.1.40). Genes: Sulku_1273 (E4TXM7), Sulku_0619 (E4U0Q9)
  pyruvate + ATP = phosphoenolpyruvate + ADP + H(+) [RHEA:18157]
